Creatine biosynthesis in Monodelphis domestica

Class: Amine and polyamine biosynthesis. Proteins placed by automatic annotation (unreviewed entries).

Sub-pathway: creatine from L-arginine and glycine
Step 1 of 2: glycine amidinotransferase (EC 2.1.4.1). Genes: GATM (F6Z4H7)
  L-arginine + glycine = guanidinoacetate + L-ornithine [RHEA:13201]
  beta-alanine + L-arginine = 3-guanidinopropanoate + L-ornithine [RHEA:75943]
  4-aminobutanoate + L-arginine = 4-guanidinobutanoate + L-ornithine [RHEA:75939]
  taurine + L-arginine = taurocyamine + L-ornithine [RHEA:75947]

Not placed at a step:
Other members. Genes: GAMT (F7E7Y8)
